Phospholipid metabolism in Nocardioides anomalus

Class: Lipid metabolism. Proteins placed by automatic annotation (unreviewed entries).

Other members. Genes: G5V58_11445 (A0A6G6WDH2), pgsA (G5V58_13210, A0A6G6WEX3)
